# Protein homeostasis > ubiquitin-proteasome system > ubiquitin-fold protein conjugation > Cullin-based ubiquitylation complexes > CUL3-BTB E3 ubiquitin ligase complexes > BTB/POZ substrate adaptor activities > substrate adaptor (DOT3)

Organism: Capsicum annuum
Source: MapMan bin assignment (PLAZA 5.0)

Genes assigned to this bin (2):
- CAN.G1272.2
- CAN.G5.42

Identifier: 19.2.2.8.2.2.10
Parent bin: Protein homeostasis > ubiquitin-proteasome system > ubiquitin-fold protein conjugation > Cullin-based ubiquitylation complexes > CUL3-BTB E3 ubiquitin ligase complexes > BTB/POZ substrate adaptor activities
